TRNA-queuosine biosynthesis in Thermus oshimai JL-2

Class: tRNA modification. Proteins placed by automatic annotation (unreviewed entries).

Member: tRNA-guanosine(34) preQ1 transglycosylase (EC 2.4.2.29). Genes: tgt (Theos_0202, K7R352)
  7-aminomethyl-7-carbaguanine + guanosine(34) in tRNA = 7-aminomethyl-7-carbaguanosine(34) in tRNA + guanine [RHEA:24104]
Member: S-adenosylmethionine:tRNA ribosyltransferase-isomerase (EC 2.4.99.17). Genes: queA (Theos_0896, K7RHS3)
  7-aminomethyl-7-carbaguanosine(34) in tRNA + S-adenosyl-L-methionine = epoxyqueuosine(34) in tRNA + adenine + L-methionine + 2 H(+) [RHEA:32155]
